Pathway: DNA replication - Streptococcus oriscaviae
KEGG pathway sos03030
Organism: Streptococcus oriscaviae (Prokaryotes > Bacteria > Bacilli > Streptococcus)
The steps and any description are KEGG's general ones. This genome's genes are matched to them by orthology.
Class: Genetic Information Processing > Replication and repair

Genes:
- INT76_00845: DNA polymerase III subunit alpha [K02337; EC 2.7.7.7]
- INT76_08280: PolC-type DNA polymerase III [K03763; EC 2.7.7.7]
- dnaX (INT76_03490): DNA polymerase III subunit gamma/tau [K02343; EC 2.7.7.7]
- INT76_02960: DNA polymerase III subunit delta' [K02341; EC 2.7.7.7]
- INT76_03180: DNA polymerase III subunit delta [K02340; EC 2.7.7.7]
- dnaN (INT76_07220): DNA polymerase III subunit beta [K02338; EC 2.7.7.7]
- dnaB (INT76_07420): replicative DNA helicase [K02314; EC 5.6.2.3]
- dnaG (INT76_00735): DNA primase [K02316; EC 2.7.7.101]
- INT76_06150: single-stranded DNA-binding protein [K03111]
- INT76_08410: single-stranded DNA-binding protein [K03111]
- INT76_01760: ribonuclease HII [K03470; EC 3.1.26.4]
- INT76_08650: ribonuclease HIII [K03471; EC 3.1.26.4]
- polA (INT76_10415): DNA polymerase I [K02335; EC 2.7.7.7]
- ligA (INT76_02605): NAD-dependent DNA ligase LigA [K01972; EC 6.5.1.2]
